MapMan bin: Protein homeostasis > ubiquitin-proteasome system > ubiquitin-fold protein deconjugation > ubiquitin deconjugation
Species: Glycine max
Database: MapMan bin assignment (MapMan store resource 533)
Identifier: 19.2.3.1
Parent bin: Protein homeostasis > ubiquitin-proteasome system > ubiquitin-fold protein deconjugation
Child terms with annotated genes: Protein homeostasis > ubiquitin-proteasome system > ubiquitin-fold protein deconjugation > ubiquitin deconjugation > UBP deubiquitinase activities (53); Protein homeostasis > ubiquitin-proteasome system > ubiquitin-fold protein deconjugation > ubiquitin deconjugation > OTU deubiquitinase activities (24); Protein homeostasis > ubiquitin-proteasome system > ubiquitin-fold protein deconjugation > ubiquitin deconjugation > UCH deubiquitinase activities (5)

Protein homeostasis > ubiquitin-proteasome system > ubiquitin-fold protein deconjugation > ubiquitin deconjugation > UBP deubiquitinase activities (53):
LOC100778442, LOC100792437, LOC100817913, LOC100781560, LOC100795556, LOC100815770, LOC100782778, LOC100789632, LOC100794067, LOC100807315, LOC100796312, LOC100787737, LOC100814224, LOC100782303, LOC100813815, LOC100819341, LOC100776553, LOC100337655, LOC100798267, LOC100811058, glyma.19g016500, LOC100815856, LOC100802492, LOC100795674, LOC100820436,
LOC100820594, LOC100785944, LOC100793079, LOC100794462, LOC100786678, LOC100810922, LOC100816791, LOC100787481, LOC100812627, LOC100806347, LOC100305765, LOC100810577, LOC100799656, glyma.20g054800, glyma.13g027600, glyma.19g201100, LOC100780952, glyma.02g203500, LOC100799652, LOC100813405, LOC100814430, LOC100802120, LOC100817733, LOC100337654, LOC100778338,
LOC100775539, LOC100800328, LOC100776156

Protein homeostasis > ubiquitin-proteasome system > ubiquitin-fold protein deconjugation > ubiquitin deconjugation > OTU deubiquitinase activities (24):
- LOC100792132 (OVARIAN TUMOR DOMAIN-containing deubiquitinating enzyme 4)
- LOC100819977 (OVARIAN TUMOR DOMAIN-containing deubiquitinating enzyme 5)
- LOC100807522 (OVARIAN TUMOR DOMAIN-containing deubiquitinating enzyme 3)
- LOC100814098 (OVARIAN TUMOR DOMAIN-containing deubiquitinating enzyme 12)
- LOC100791075 (OVARIAN TUMOR DOMAIN-containing deubiquitinating enzyme 12)
- glyma.18g008400
- LOC100527243 (OTU domain-containing protein)
- LOC100803170 (OVARIAN TUMOR DOMAIN-containing deubiquitinating enzyme 1)
- LOC100820379 (OVARIAN TUMOR DOMAIN-containing deubiquitinating enzyme 9)
- LOC100795801 (OVARIAN TUMOR DOMAIN-containing deubiquitinating enzyme 12)
- LOC100793701 (OVARIAN TUMOR DOMAIN-containing deubiquitinating enzyme 2)
- LOC100814418 (OVARIAN TUMOR DOMAIN-containing deubiquitinating enzyme 12)
- LOC100788938 (OVARIAN TUMOR DOMAIN-containing deubiquitinating enzyme 7)
- LOC100809162 (OVARIAN TUMOR DOMAIN-containing deubiquitinating enzyme 6)
- LOC100499809 (uncharacterized LOC100499809)
- LOC100796040 (OVARIAN TUMOR DOMAIN-containing deubiquitinating enzyme 4)
- LOC100780250 (OVARIAN TUMOR DOMAIN-containing deubiquitinating enzyme 6)
- LOC100811851 (OVARIAN TUMOR DOMAIN-containing deubiquitinating enzyme 12)
- glyma.01g111000
- LOC100810338 (OTU domain-containing protein At3g57810-like)
- LOC100787261 (ubiquitin thioesterase otubain-like)
- LOC100780620 (OTU domain-containing protein 6B-like)
- LOC100793001 (uncharacterized LOC100793001)
- LOC100811064 (OVARIAN TUMOR DOMAIN-containing deubiquitinating enzyme 9)

Protein homeostasis > ubiquitin-proteasome system > ubiquitin-fold protein deconjugation > ubiquitin deconjugation > UCH deubiquitinase activities (5):
- LOC100527718 (ubiquitin carboxyl-terminal hydrolase 3)
- LOC100527755 (putative ubiquitin carboxyl-terminal hydrolase)
- LOC100792356 (ubiquitin carboxyl-terminal hydrolase 2)
- LOC100802014 (ubiquitin carboxyl-terminal hydrolase 2)
- LOC100816564 (ubiquitin carboxyl-terminal hydrolase isozyme L3-like)
